Membrane bioenergetics in Pseudohongiella acticola KCTC 42131
Subsystem of EMBL GEMs Pseudohongiella acticola KCTC 42131, a genome-scale metabolic model of Pseudohongiella acticola KCTC 42131. It holds 3 reactions and 2 genes.
The model file names no subsystems; reactions are grouped by the subsystem or pathway that their identifiers have in BiGG, VMH, KEGG or MetaCyc, so a group may be only a fragment of its pathway.

1. FMN reductase  NADPH dependent
   FMN + H+ + NADPH -> NADP+ + Flavin mononucleotide reduced  (cytosol)
   Genes: WP_070118946.1

2. NADH dehydrogenase  Menaquinone 7  no proton
   H+ + NADH + Menaquinone 7 -> NAD+ + Menaquinol 7  (cytosol)
   Genes: WP_070116201.1

3. Nitrate reductase
   2 H+ [cytosol] + Nitrate [cytosol] + Menaquinol 7 [cytosol] -> H2O [cytosol] + Nitrite [cytosol] + 2 H+ [extracellular space] + Menaquinone 7 [cytosol]